Pathway: Nucleotide excision repair - Streptococcus salivarius CCHSS3
KEGG pathway ssr03420
Organism: Streptococcus salivarius CCHSS3 (Prokaryotes > Bacteria > Bacilli > Streptococcus)
Genes are placed on KEGG's reference pathway by orthology. The organism may not use every step.
Class: Genetic Information Processing > Replication and repair

Nucleotide excision repair (NER) is a mechanism to recognize and repair bulky DNA damage caused by compounds, environmental carcinogens, and exposure to UV-light. In humans hereditary defects in the NER pathway are linked to at least three diseases: xeroderma pigmentosum (XP), Cockayne syndrome (CS), and trichothiodystrophy (TTD). The repair of damaged DNA involves at least 30 polypeptides within two different sub-pathways of NER known as transcription-coupled repair (TCR-NER) and global genome repair (GGR-NER). TCR refers to the expedited repair of lesions located in the actively transcribed strand of genes by RNA polymerase II (RNAP II). In GGR-NER the first step of damage recognition involves XPC-hHR23B complex together with XPE complex (in prokaryotes, uvrAB complex). The following steps of GGR-NER and TCR-NER are similar.

## Genes
* trcF (SALIVB_0006): transcription repair coupling factor [K03723; EC 5.6.2.4]
* SALIVB_1875: excinuclease ABC subunit A [K03701]
* uvrB (SALIVB_0523): UvrABC system protein B (protein uvrB) (Excinuclease ABC subunit B) [K03702]
* uvrC (SALIVB_0801): UvrABC system protein C (protein uvrC) (Excinuclease ABC subunit C) [K03703]
* pcrA (SALIVB_1022): ATP-dependent DNA helicase pcrA [K03657; EC 5.6.2.4]
* polA (SALIVB_1890): DNA polymerase I [K02335; EC 2.7.7.7]
* SALIVB_1653: DNA ligase (polydeoxyribonucleotide synthase [NAD+]) [K01972; EC 6.5.1.2]
